A KEGG organism pathway
Organism: Methylobacter sp. S3L5C (Prokaryotes > Bacteria > other Gammaproteobacteria > Methylobacter)
Projected from a reference pathway through KEGG orthologs, so not all of it need apply to this organism.

[Reactions]
* Acyl-carrier protein + Long-chain fatty acid <=> Long-chain acyl-[acyl-carrier protein]. ATP + Long-chain fatty acid + Acyl-carrier protein <=> AMP + Diphosphate + Long-chain acyl-[acyl-carrier protein] (R01406, EC 6.2.1.20). Catalysed by acyl-[acyl-carrier-protein]-phospholipid O-acyltransferase / long-chain-fatty-acid--[acyl-carrier-protein] ligase: KKZ03_05780.
* Primary alcohol <=> Aldehyde. Primary alcohol + NAD+ <=> Aldehyde + NADH + H+ (R00623, EC 1.1.1.1). Catalysed by S-(hydroxymethyl)glutathione dehydrogenase / alcohol dehydrogenase: KKZ03_00245.

Name of this pathway: Fatty acid degradation - Methylobacter sp. S3L5C
KEGG pathway mesl00071
Class: Metabolism > Lipid metabolism
